Target: Pgf
Organism: Mus musculus (translated from human by orthology)
Identifier: P49764
Protein name: Placenta growth factor

Regulation collected from pathway and interaction resources:
1. A0A0R4J0A4 acts on Pgf [CellCall, CellPhoneDB, DIP, HINT, HPRD, IntAct, Lit-BM-17, PhosphoPoint, SPIKE, Wang; PMID 8700872, 11069911, 14684734, 20660291, 9452434, 17145710]
2. Signalling regulators without a cited paper, each activates Pgf: Bmp2, Epas1, Ets1, Fos, Hif1a, Jun, Myc, Nfkb1, Rela, Stat1 [Wang]
3. Mtf1 (Metal regulatory transcription factor 1) induces transcription of Pgf [ExTRI, TRRUST, DoRothEA confidence D; PMID 11289150, 19022893, 19956853]
4. Ar (Androgen receptor) regulates transcription of Pgf [HTRIdb; PMID 20610535]
5. Foxd1 (Forkhead box protein D1) induces transcription of Pgf [ExTRI, GOA, NTNU.Curated; PMID 13678594]
6. Gcm1 (Chorion-specific transcription factor GCMa) induces transcription of Pgf [ExTRI, GEREDB, TRRUST, DoRothEA confidence D; PMID 18160678]
7. Transcription factors without a cited paper, each regulates transcription of Pgf: Ets1 [KEGG, ReMap, DoRothEA confidence B]
8. Binding partners, no direction known: Pgf [BioGRID, DIP, HINT, HPRD; PMID 1924389, 8621715, 10919072, 11069911, 14684734, 9111514]